Organism: Ruminiclostridium sufflavum DSM 19573. Proteins placed by automatic annotation (unreviewed entries).

Sub-pathway: L-histidine from 5-phospho-alpha-D-ribose 1-diphosphate
Step 1 of 9: ATP phosphoribosyltransferase (EC 2.4.2.17). Genes: hisG (LY28_01469, A0A318XKU3)
  1-(5-phospho-beta-D-ribosyl)-ATP + diphosphate = 5-phospho-alpha-D-ribose 1-diphosphate + ATP [RHEA:18473]
Step 3 of 9: phosphoribosyl-AMP cyclohydrolase (EC 3.5.4.19); phosphoribosyl-ATP diphosphatase (EC 3.6.1.31). Genes: hisI (LY28_01461, A0A318XYX4)
  1-(5-phospho-beta-D-ribosyl)-5'-AMP + H2O = 1-(5-phospho-beta-D-ribosyl)-5-[(5-phospho-beta-D-ribosylamino)methylideneamino]imidazole-4-carboxamide [RHEA:20049]
  1-(5-phospho-beta-D-ribosyl)-ATP + H2O = 1-(5-phospho-beta-D-ribosyl)-5'-AMP + diphosphate + H(+) [RHEA:22828]
Step 4 of 9: 1-(5-phosphoribosyl)-5-[(5-phosphoribosylamino)methylideneamino]imidazole-4-carboxamide isomerase (EC 5.3.1.16). Genes: hisA (LY28_01463, A0A318XQG6)
  1-(5-phospho-beta-D-ribosyl)-5-[(5-phospho-beta-D-ribosylamino)methylideneamino]imidazole-4-carboxamide = 5-[(5-phospho-1-deoxy-D-ribulos-1-ylimino)methylamino]-1-(5-phospho-beta-D-ribosyl)imidazole-4-carboxamide [RHEA:15469]
Step 5 of 9: imidazole glycerol-phosphate synthase (EC 4.3.2.10). Genes: hisF (LY28_01462, A0A318XMX3)
  5-[(5-phospho-1-deoxy-D-ribulos-1-ylimino)methylamino]-1-(5-phospho-beta-D-ribosyl)imidazole-4-carboxamide + L-glutamine = D-erythro-1-(imidazol-4-yl)glycerol 3-phosphate + 5-amino-1-(5-phospho-beta-D-ribosyl)imidazole-4-carboxamide + L-glutamate + H(+) [RHEA:24793]
Step 5 of 9: imidazole glycerol-phosphate synthase (EC 4.3.2.10); glutaminase (EC 3.5.1.2). Genes: hisH (LY28_01464, A0A318XKS9)
  5-[(5-phospho-1-deoxy-D-ribulos-1-ylimino)methylamino]-1-(5-phospho-beta-D-ribosyl)imidazole-4-carboxamide + L-glutamine = D-erythro-1-(imidazol-4-yl)glycerol 3-phosphate + 5-amino-1-(5-phospho-beta-D-ribosyl)imidazole-4-carboxamide + L-glutamate + H(+) [RHEA:24793]
  L-glutamine + H2O = L-glutamate + NH4(+) [RHEA:15889]
Step 6 of 9: imidazoleglycerol-phosphate dehydratase (EC 4.2.1.19). Genes: hisB (LY28_01466, A0A318XPQ7)
  D-erythro-1-(imidazol-4-yl)glycerol 3-phosphate = 3-(imidazol-4-yl)-2-oxopropyl phosphate + H2O [RHEA:11040]
Step 7 of 9: histidinol-phosphate transaminase (EC 2.6.1.9). Genes: hisC (LY28_01467, A0A318XN45)
  L-histidinol phosphate + 2-oxoglutarate = 3-(imidazol-4-yl)-2-oxopropyl phosphate + L-glutamate [RHEA:23744]
Step 8 of 9: histidinol-phosphatase (EC 3.1.3.15). Genes: LY28_02127 (A0A318XLS6)
  L-histidinol phosphate + H2O = L-histidinol + phosphate [RHEA:14465]
Step 9 of 9: histidinol dehydrogenase (EC 1.1.1.23). Genes: hisD (LY28_01468, A0A318XLD5)
  L-histidinol + 2 NAD(+) + H2O = L-histidine + 2 NADH + 3 H(+) [RHEA:20641]

Not placed at a step:
Other members. Genes: hisZ (LY28_01470, A0A318XMU3)

Pathway: L-histidine biosynthesis (amino-acid biosynthesis) in Ruminiclostridium sufflavum DSM 19573.
